Protein biosynthesis > organelle machinery > plastidial ribosome > small ribosomal subunit proteome > component psRPS6
Petunia axillaris, MapMan bin assignment (PLAZA 5.0)

Identifier: 17.7.2.2.6
Parent bin: Protein biosynthesis > organelle machinery > plastidial ribosome > small ribosomal subunit proteome

Genes assigned to this bin (2):
- Peaxi162Scf00074g00540
- Peaxi162Scf00117g00912
